Organism: Nicoletella semolina. Proteins placed by automatic annotation (unreviewed entries).

Member: UDP-N-acetylglucosamine diphosphorylase (EC 2.7.7.23); glucosamine-1-phosphate N-acetyltransferase (EC 2.3.1.157). Genes: glmU (EV693_10713, A0A4R2N8A7)
  N-acetyl-alpha-D-glucosamine 1-phosphate + UTP + H(+) = UDP-N-acetyl-alpha-D-glucosamine + diphosphate [RHEA:13509]
  alpha-D-glucosamine 1-phosphate + acetyl-CoA = N-acetyl-alpha-D-glucosamine 1-phosphate + CoA + H(+) [RHEA:13725]
Member: UDP-3-O-(3-hydroxymyristoyl)glucosamine N-acyltransferase (EC 2.3.1.191). Genes: lpxD (EV693_10488, A0A4R2NA38)
  a UDP-3-O-[(3R)-3-hydroxyacyl]-alpha-D-glucosamine + a (3R)-hydroxyacyl-[ACP] = a UDP-2-N,3-O-bis[(3R)-3-hydroxyacyl]-alpha-D-glucosamine + holo-[ACP] + H(+) [RHEA:53836]
Member: lipid-A-disaccharide synthase (EC 2.4.1.182). Genes: lpxB (EV693_11218, A0A4R2N6C6)
  a lipid X + a UDP-2-N,3-O-bis[(3R)-3-hydroxyacyl]-alpha-D-glucosamine = a lipid A disaccharide + UDP + H(+) [RHEA:67828]

Pathway: LPS lipid A biosynthesis (bacterial outer membrane biogenesis) in Nicoletella semolina.
